A KEGG organism pathway
Organism: Candidatus Electrothrix communis (Prokaryotes > Bacteria > Thermodesulfobacteriota > Electrothrix)
Projected from a reference pathway through KEGG orthologs, so not all of it need apply to this organism.

Reaction sequence 1 (genes listed for only part of it):
Step 1: D-Galactose => alpha-D-Galactose. Reaction R10619. No gene is listed for this step.
Step 2: alpha-D-Galactose => alpha-D-Galactose 1-phosphate. Reaction R01092. No gene is listed for this step.
Step 3: alpha-D-Galactose 1-phosphate + UDP-glucose <=> UDP-alpha-D-galactose + D-Glucose 1-phosphate. UDP-glucose + alpha-D-Galactose 1-phosphate <=> D-Glucose 1-phosphate + UDP-alpha-D-galactose (R00955, EC 2.7.7.12). Catalysed by UDPglucose--hexose-1-phosphate uridylyltransferase: galT (QTN59_00625), QTN59_10240.
Step 4: UDP-alpha-D-galactose <=> UDP-glucose. UDP-glucose <=> UDP-alpha-D-galactose (R00291, EC 5.1.3.2). Catalysed by UDP-glucose 4-epimerase: QTN59_05325, QTN59_07095, galE (QTN59_12460), galE (QTN59_13515).

Further reactions:
  D-Tagatose 6-phosphate <=> D-Tagatose 1,6-bisphosphate. D-Tagatose 6-phosphate + ATP <=> D-Tagatose 1,6-bisphosphate + ADP (R03236, EC 2.7.1.11). Catalysed by ATP-dependent phosphofructokinase / diphosphate-dependent phosphofructokinase: QTN59_20650.
  alpha-D-Glucose <=> alpha-D-Glucose 6-phosphate. ATP + alpha-D-Glucose <=> ADP + alpha-D-Glucose 6-phosphate (R01786, EC 2.7.1.2). Catalysed by glucokinase: QTN59_04445.
  Sucrose => D-Glucose + D-Fructose. Sucrose + H2O <=> D-Fructose + D-Glucose (R00801, EC 3.2.1.20). Catalysed by alpha-glucosidase: QTN59_12620.
  D-Glucose 1-phosphate <=> UDP-glucose. UTP + D-Glucose 1-phosphate <=> Diphosphate + UDP-glucose (R00289, EC 2.7.7.9). Catalysed by UTP--glucose-1-phosphate uridylyltransferase: galU (QTN59_01785).
  D-Glucose 1-phosphate <=> alpha-D-Glucose 6-phosphate (R00959, EC 5.4.2.2). Catalysed by phosphoglucomutase: pgm (QTN59_18215); phosphomannomutase / phosphoglucomutase: QTN59_01330.

Name of this pathway: Galactose metabolism - Candidatus Electrothrix communis
KEGG pathway ecom00052
Class: Metabolism > Carbohydrate metabolism
